# Vitamin B6 metabolism - Actinokineospora sp. UTMC 2448
KEGG pathway actu00750
Organism: Actinokineospora sp. UTMC 2448 (Prokaryotes > Bacteria > Actinomycetota > Actinokineospora)
The steps and any description are KEGG's general ones. This genome's genes are matched to them by orthology.
Class: Metabolism > Metabolism of cofactors and vitamins

Reactions
* 2-Oxo-3-hydroxy-4-phosphobutanoate <=> O-Phospho-4-hydroxy-L-threonine. O-Phospho-4-hydroxy-L-threonine + 2-Oxoglutarate <=> 2-Oxo-3-hydroxy-4-phosphobutanoate + L-Glutamate (R05085, EC 2.6.1.52). Catalysed by phosphoserine aminotransferase: serC (Actkin_00516).
* Pyridoxine phosphate => Pyridoxal phosphate. Pyridoxine phosphate + Oxygen <=> Hydrogen peroxide + Pyridoxal phosphate (R00278, EC 1.4.3.5). Catalysed by pyridoxamine 5'-phosphate oxidase: pdxH (Actkin_00519).
* D-Ribose 5-phosphate + D-Glyceraldehyde 3-phosphate + L-Glutamine => Pyridoxal phosphate. D-Ribose 5-phosphate + D-Glyceraldehyde 3-phosphate + L-Glutamine <=> Pyridoxal phosphate + L-Glutamate + 3 H2O + Orthophosphate (R10089, EC 4.3.3.6). Catalysed by pyridoxal 5'-phosphate synthase pdxS subunit: pdxS (Actkin_01961); pyridoxal 5'-phosphate synthase pdxT subunit: pdxT (Actkin_01965).
* O-Phospho-4-hydroxy-L-threonine => 4-Hydroxy-L-threonine. O-Phospho-4-hydroxy-L-threonine + H2O <=> 4-Hydroxy-L-threonine + Orthophosphate (R05086, EC 4.2.3.1). Catalysed by threonine synthase: thrC_1 (Actkin_01397), thrC_2 (Actkin_05156).
* Pyridoxine <=> Pyridoxal. Pyridoxine + NADP+ <=> Pyridoxal + NADPH + H+ (R01708, EC 1.1.1.65). Catalysed by pyridoxine 4-dehydrogenase: ydbC_2 (Actkin_05321).
* Pyridoxine <=> Pyridoxal. Pyridoxine + Oxygen <=> Pyridoxal + Hydrogen peroxide (R01711, EC 1.4.3.5). Catalysed by pyridoxamine 5'-phosphate oxidase: pdxH.
* Pyridoxamine phosphate => Pyridoxal phosphate. Pyridoxamine phosphate + H2O + Oxygen <=> Pyridoxal phosphate + Ammonia + Hydrogen peroxide (R00277, EC 1.4.3.5). Catalysed by pyridoxamine 5'-phosphate oxidase: pdxH.
* Pyridoxamine <=> Pyridoxal. Pyridoxamine + H2O + Oxygen <=> Pyridoxal + Ammonia + Hydrogen peroxide (R01710, EC 1.4.3.5). Catalysed by pyridoxamine 5'-phosphate oxidase: pdxH.

Modules complete in this genome
* Pyridoxal phosphate biosynthesis, R5P + glyceraldehyde-3P + glutamine => pyridoxal-P (M00916)
